Chromatin organisation > nucleosome remodeling > other chromatin remodeling activities > SSO1653-like group > chromatin remodeling factor (Mot1)
Oryza brachyantha, MapMan bin assignment (PLAZA 5.0)

Identifier: 12.4.8.2.2
Parent bin: Chromatin organisation > nucleosome remodeling > other chromatin remodeling activities > SSO1653-like group

Genes assigned to this bin (1):
- LOC102718335 (TATA-binding protein-associated factor BTAF1)
